SPTBN4
Organism: Homo sapiens

Predicted complexes listed under this subunit:
LRRIQ3, SPTBN4 [hu.MAP3]
ETS1, ROBO3, SPTBN4 [hu.MAP3]
LRRIQ3, SSTR1, SPTBN4 [hu.MAP3]
LRRIQ3, TIMD4, SPTBN4 [hu.MAP3]